Sulfur metabolism in unclassified Muribaculaceae (metagenomic species pangenome msp_0753)
Subsystem of Gut microbiome atlas model msp_0753, a genome-scale metabolic model of unclassified Muribaculaceae (metagenomic species pangenome msp_0753). It holds 4 reactions.
The model file names no subsystems; reactions are grouped by the subsystem or pathway that their identifiers have in BiGG, VMH, KEGG or MetaCyc, so a group may be only a fragment of its pathway.

1. 3'-Phospho-5'-adenylyl sulfate 3'(2')-phosphohydrolase (rxn00360), EC 3.1.3.7
   H2O + 3-phosphoadenylylsulfate => Phosphate + H+ + APS  (cytosol)

2. Sulfur:oxygen oxidoreductase (rxn00565), EC 1.13.11.18
   H2O + O2 + S => H+ + Sulfite  (cytosol)

3. Sulfite:oxygen oxidoreductase (rxn00383), EC 1.8.3.1
   H2O + O2 + Sulfite => H2O2 + Sulfate + H+  (cytosol)

4. thiosulfate:cyanide sulfurtranserase (rxn01416), EC 2.8.1.1
   Sulfite + Thiocyanate => HCN + H2S2O3  (cytosol)